# Cellular respiration > oxidative phosphorylation > cytochrome c > CCM cytochrome c maturation system (system I) > CcmABC complex > component CcmC

Organism: Salvia bowleyana
Source: MapMan bin assignment (PLAZA 5.0)

Genes assigned to this bin (1):
- SalBow1G0339

Identifier: 2.4.4.2.1.3
Parent bin: Cellular respiration > oxidative phosphorylation > cytochrome c > CCM cytochrome c maturation system (system I) > CcmABC complex
